Organism: Mus musculus (translated from human by orthology)
Evidence: text mining, prediction, high-throughput screens or automatic expansion of pathway diagrams; not curated as such by hand

Text-mined or predicted regulation:
Transcription factors without a cited paper, each regulates transcription of [this gene product]: Cebpa, Egr1, Esr1, Gata2, Hnf4a [PAZAR, DoRothEA confidence D]; Ep300 [ENCODE-distal]

Target: Plvap
Identifier: G3X924